Pathway: Biotin metabolism - Flavivirga eckloniae
KEGG pathway fek00780
Organism: Flavivirga eckloniae (Prokaryotes > Bacteria > Bacteroidota > Flavivirga)
Projected from a reference pathway through KEGG orthologs, so not all of it need apply to this organism.
Class: Metabolism > Metabolism of cofactors and vitamins

Biotin biosynthesis, pimeloyl-ACP/CoA => biotin (module M00123, complete in this genome)
(1) Pimeloyl-[acyl-carrier protein] => 8-Amino-7-oxononanoate. Pimeloyl-[acyl-carrier protein] + L-Alanine <=> 8-Amino-7-oxononanoate + Acyl-carrier protein + CO2 (R10124, EC 2.3.1.47). Catalysed by 8-amino-7-oxononanoate synthase: C1H87_10855.
(2) New starting compound: Pimeloyl-CoA => 8-Amino-7-oxononanoate. Pimeloyl-CoA + L-Alanine <=> 8-Amino-7-oxononanoate + CoA + CO2 (R03210, EC 2.3.1.47). Catalysed by 8-amino-7-oxononanoate synthase: C1H87_10855.
(3) 8-Amino-7-oxononanoate => 7,8-Diaminononanoate. S-Adenosyl-L-methionine + 8-Amino-7-oxononanoate <=> S-Adenosyl-4-methylthio-2-oxobutanoate + 7,8-Diaminononanoate (R03231, EC 2.6.1.62). Catalysed by adenosylmethionine---8-amino-7-oxononanoate aminotransferase: bioA (C1H87_10870).
(4) 7,8-Diaminononanoate => Dethiobiotin. ATP + 7,8-Diaminononanoate + CO2 <=> ADP + Orthophosphate + Dethiobiotin (R03182, EC 6.3.3.3). Catalysed by dethiobiotin synthetase: bioD (C1H87_10865).
(5) Dethiobiotin => Biotin. Dethiobiotin + Sulfur donor + 2 S-Adenosyl-L-methionine + 2 e- + 2 H+ <=> Biotin + 2 L-Methionine + 2 5'-Deoxyadenosine (R01078, EC 2.8.1.6). Catalysed by biotin synthase: bioB (C1H87_10895).

Pimeloyl-ACP biosynthesis, BioC-BioH pathway, malonyl-ACP => pimeloyl-ACP (module M00572, partly present)
(1) Malonyl-[acyl-carrier protein] => Malonyl-[acp] methyl ester. Reaction R09543. No gene is listed for this step.
(2) Malonyl-[acp] methyl ester => 3-Ketoglutaryl-[acp] methyl ester. Malonyl-[acp] methyl ester + Malonyl-[acyl-carrier protein] <=> 3-Ketoglutaryl-[acp] methyl ester + CO2 + Acyl-carrier protein (R10115, EC 2.3.1.179, 2.3.1.41). Catalysed by 3-oxoacyl-[acyl-carrier-protein] synthase I: C1H87_13090, C1H87_13150; 3-oxoacyl-[acyl-carrier-protein] synthase II: fabF (C1H87_21785), fabF (C1H87_13250), C1H87_13070, C1H87_10880.
(3) 3-Ketoglutaryl-[acp] methyl ester => 3-Hydroxyglutaryl-[acp] methyl ester. 3-Ketoglutaryl-[acp] methyl ester + NADPH + H+ <=> 3-Hydroxyglutaryl-[acp] methyl ester + NADP+ (R10116, EC 1.1.1.100). Catalysed by 3-oxoacyl-[acyl-carrier protein] reductase: C1H87_13155, C1H87_06620, fabG (C1H87_00595), C1H87_16770.
(4) 3-Hydroxyglutaryl-[acp] methyl ester => Enoylglutaryl-[acp] methyl ester. 3-Hydroxyglutaryl-[acp] methyl ester <=> Enoylglutaryl-[acp] methyl ester + H2O (R10117, EC 4.2.1.59). Catalysed by 3-hydroxyacyl-[acyl-carrier-protein] dehydratase: C1H87_13035.
(5) Enoylglutaryl-[acp] methyl ester => Glutaryl-[acp] methyl ester. Enoylglutaryl-[acp] methyl ester + NADPH + H+ <=> Glutaryl-[acp] methyl ester + NADP+ (R10118, EC 1.3.1.10). Catalysed by enoyl-[acyl-carrier protein] reductase I: C1H87_03480.
(6) Glutaryl-[acp] methyl ester => 3-Ketopimeloyl-[acp] methyl ester. Glutaryl-[acp] methyl ester + Malonyl-[acyl-carrier protein] <=> 3-Ketopimeloyl-[acp] methyl ester + CO2 + Acyl-carrier protein (R10119, EC 2.3.1.179, 2.3.1.41). Catalysed by 3-oxoacyl-[acyl-carrier-protein] synthase I: C1H87_13090, C1H87_13150; 3-oxoacyl-[acyl-carrier-protein] synthase II: fabF, C1H87_13070, C1H87_10880.
(7) 3-Ketopimeloyl-[acp] methyl ester => 3-Hydroxypimeloyl-[acp] methyl ester. 3-Ketopimeloyl-[acp] methyl ester + NADPH + H+ <=> 3-Hydroxypimeloyl-[acp] methyl ester + NADP+ (R10120, EC 1.1.1.100). Catalysed by 3-oxoacyl-[acyl-carrier protein] reductase: C1H87_13155, C1H87_06620, fabG, C1H87_16770.
(8) 3-Hydroxypimeloyl-[acp] methyl ester => Enoylpimeloyl-[acp] methyl ester. 3-Hydroxypimeloyl-[acp] methyl ester <=> Enoylpimeloyl-[acp] methyl ester + H2O (R10121, EC 4.2.1.59). Catalysed by 3-hydroxyacyl-[acyl-carrier-protein] dehydratase: C1H87_13035.
(9) Enoylpimeloyl-[acp] methyl ester => Pimeloyl-[acyl-carrier protein] methyl ester. Enoylpimeloyl-[acp] methyl ester + NADPH + H+ <=> Pimeloyl-[acyl-carrier protein] methyl ester + NADP+ (R10122, EC 1.3.1.10). Catalysed by enoyl-[acyl-carrier protein] reductase I: C1H87_03480.
(10) Pimeloyl-[acyl-carrier protein] methyl ester => Pimeloyl-[acyl-carrier protein]. Reaction R09725. No gene is listed for this step.

Further reactions
  8-Amino-7-(carboxyamino)nonanoate => Dethiobiotin. 8-Amino-7-(carboxyamino)nonanoate + ATP <=> Dethiobiotin + ADP + Orthophosphate (R12934, EC 6.3.3.3). Catalysed by dethiobiotin synthetase: bioD.
  Biotin => Biotinyl-5'-AMP. ATP + Biotin <=> Diphosphate + Biotinyl-5'-AMP (R01074, EC 6.3.4.15). Catalysed by BirA family transcriptional regulator, biotin operon repressor / biotin---[acetyl-CoA-carboxylase] ligase: C1H87_17645.
  Biotinyl-5'-AMP => Holo-[carboxylase]. Biotinyl-5'-AMP + Apo-[carboxylase] <=> AMP + Holo-[carboxylase] (R05145, EC 6.3.4.15). Catalysed by BirA family transcriptional regulator, biotin operon repressor / biotin---[acetyl-CoA-carboxylase] ligase: C1H87_17645.

Modules complete in this genome
  Biotin biosynthesis, pimeloyl-ACP/CoA => biotin (M00123)
